Organism: Rosistilla ulvae. Proteins placed by automatic annotation (unreviewed entries).

Sub-pathway: menaquinol from 1,4-dihydroxy-2-naphthoate
Step 2 of 2: demethylmenaquinone methyltransferase (EC 2.1.1.163). Genes: ubiE_5 (EC9_39580, A0A517M4G9)
  a 2-demethylmenaquinol + S-adenosyl-L-methionine = a menaquinol + S-adenosyl-L-homocysteine + H(+) [RHEA:42640]

Not placed at a step:
Member: aminodeoxyfutalosine synthase (EC 2.5.1.120). Genes: mqnE_2 (EC9_39610, A0A517M4G5)
  3-[(1-carboxyvinyl)-oxy]benzoate + S-adenosyl-L-methionine + H2O = 6-amino-6-deoxyfutalosine + hydrogencarbonate + L-methionine + H(+) [RHEA:33075]
Member: cyclic dehypoxanthinyl futalosine synthase (EC 1.21.98.1). Genes: mqnE_1 (EC9_39280, A0A517M4E4)
  dehypoxanthine futalosine + S-adenosyl-L-methionine = cyclic dehypoxanthinylfutalosinate + 5'-deoxyadenosine + L-methionine + H(+) [RHEA:33083]
Member: 5,8-dihydroxy-2-naphthoate synthase (EC 4.1.99.29). Genes: mqnD (EC9_22460, A0A517LZL5)
  cyclic dehypoxanthinylfutalosinate = 1,4-dihydroxy-6-naphthoate + dihydroxyacetone [RHEA:33087]
Member: chorismate dehydratase (EC 4.2.1.151). Genes: mqnA (EC9_39290, A0A517M4D1)
  chorismate = 3-[(1-carboxyvinyl)-oxy]benzoate + H2O [RHEA:40051]

Pathway: menaquinone biosynthesis (quinol/quinone metabolism) in Rosistilla ulvae.
